Organism: Saccharothrix espanaensis DSM 44229. Proteins placed by automatic annotation (unreviewed entries).

Sub-pathway: L-methionine from S-methyl-5-thio-alpha-D-ribose 1-phosphate
Step 2 of 6: methylthioribulose 1-phosphate dehydratase (EC 4.2.1.109). Genes: mtnB (BN6_11430, K0JUI6)
  5-(methylsulfanyl)-D-ribulose 1-phosphate = 5-methylsulfanyl-2,3-dioxopentyl phosphate + H2O [RHEA:15549]
Step 3 of 6: acireductone synthase (EC 3.1.3.77). Genes: mtnC (BN6_11420, K0JWA3)
  5-methylsulfanyl-2,3-dioxopentyl phosphate + H2O = 1,2-dihydroxy-5-(methylsulfanyl)pent-1-en-3-one + phosphate [RHEA:21700]
Step 5 of 6: acireductone dioxygenase (Ni(2+)-requiring) (EC 1.13.11.53); acireductone dioxygenase (Fe(2+)-requiring) (EC 1.13.11.54). Genes: mtnD (BN6_11440, K0JPB9)
  1,2-dihydroxy-5-(methylsulfanyl)pent-1-en-3-one + O2 = 3-(methylsulfanyl)propanoate + CO + formate + 2 H(+) [RHEA:14161]
  1,2-dihydroxy-5-(methylsulfanyl)pent-1-en-3-one + O2 = 4-methylsulfanyl-2-oxobutanoate + formate + 2 H(+) [RHEA:24504]

Pathway: L-methionine biosynthesis via salvage pathway (amino-acid biosynthesis) in Saccharothrix espanaensis DSM 44229.
